L-arginine biosynthesis II (acetyl cycle)

Organism: Glycine max
Source: SoyCyc table of 20230103 (computationally predicted pathway/genome database)

Steps:
1. acetyl-CoA + L-glutamate => N-acetyl-L-glutamate + coenzyme A + H+ (EC 2.3.1.1; N-ACETYLTRANSFER-RXN)
   enzyme: N-acetylglutamate synthase, encoded by Glyma.17G160300, Glyma.10G044300, Glyma.01G194700, Glyma.11G047200, Glyma.13G131900, Glyma.18G131800
2. N-acetyl-L-glutamate + ATP => N-acetylglutamyl-phosphate + ADP (EC 2.7.2.8; ACETYLGLUTKIN-RXN)
   enzyme: acetylglutamate kinase, encoded by Glyma.04G073800, Glyma.06G074900
   follows step 5
3. H+ + N-acetylglutamyl-phosphate + NADPH => N-acetyl-L-glutamate 5-semialdehyde + NADP+ + phosphate (EC 1.2.1.38; N-ACETYLGLUTPREDUCT-RXN)
   enzyme: N-acetylglutamylphosphate reductase, encoded by Glyma.20G009400, Glyma.08G079000, Glyma.07G179700
4. L-glutamate + N-acetyl-L-glutamate 5-semialdehyde <=> N-acetyl-L-ornithine + 2-oxoglutarate (EC 2.6.1.11; ACETYLORNTRANSAM-RXN)
   enzyme: N-acetylornithine aminotransferase, encoded by Glyma.10G255400, Glyma.07G118300
5. L-glutamate + N-acetyl-L-ornithine => N-acetyl-L-glutamate + L-ornithine (EC 2.3.1.35; GLUTAMATE-N-ACETYLTRANSFERASE-RXN)
   enzyme: acetylornithine acetyltransferase, encoded by Glyma.10G044300, Glyma.13G131900, Glyma.18G131800
6. 2 ATP + L-glutamine + hydrogen carbonate + H2O => L-glutamate + carbamoyl phosphate + 2 ADP + phosphate + 2 H+ (EC 6.3.5.5; CARBPSYN-RXN)
   enzyme: carbamoyl phosphate synthetase, encoded by Glyma.04G216000, Glyma.20G148781, Glyma.20G148741, Glyma.20G148861, Glyma.20G148821, Glyma.15G045100, Glyma.13G328600, Glyma.05G188500, Glyma.06G150000
7. L-ornithine + carbamoyl phosphate <=> H+ + L-citrulline + phosphate (EC 2.1.3.3; ORNCARBAMTRANSFER-RXN)
   enzyme: ornithine carbamoyltransferase, encoded by Glyma.04G030500, Glyma.06G030600
   follows step 5
8. L-aspartate + L-citrulline + ATP => H+ + L-arginino-succinate + diphosphate + AMP (EC 6.3.4.5; ARGSUCCINSYN-RXN)
   enzyme: argininosuccinate synthase, encoded by Glyma.17G128600, Glyma.08G043450, Glyma.08G043400, Glyma.05G046700, Glyma.05G236000, Glyma.05G046900, Glyma.06G171600
9. L-arginino-succinate => L-arginine + fumarate (EC 4.3.2.1; ARGSUCCINLYA-RXN)
   enzyme: argininosuccinate lyase, encoded by Glyma.04G094600, Glyma.06G096700

Genes (33): Glyma.17G160300, Glyma.10G044300, Glyma.01G194700, Glyma.11G047200, Glyma.13G131900, Glyma.18G131800, Glyma.04G073800, Glyma.06G074900, Glyma.20G009400, Glyma.08G079000, Glyma.07G179700, Glyma.10G255400, Glyma.07G118300, Glyma.04G216000, Glyma.20G148781, Glyma.20G148741, Glyma.20G148861, Glyma.20G148821, Glyma.15G045100, Glyma.13G328600, Glyma.05G188500, Glyma.06G150000, Glyma.04G030500, Glyma.06G030600, Glyma.17G128600, Glyma.08G043450, Glyma.08G043400, Glyma.05G046700, Glyma.05G236000, Glyma.05G046900, Glyma.06G171600, Glyma.04G094600, Glyma.06G096700

Identifier: ARGSYNBSUB-PWY
Pathway class: L-arginine Biosynthesis
Linked pathways: L-glutamate -> L-glutamate Biosynthesis
Evidence in the reference record: computational

Summary (from the reference record of this pathway):
In bacteria, fungi and plants, arginine is synthesized from ornithine. Ornithine can be formed either from the liner pathway (arginine biosynthesis I (via L-ornithine)), or from the cyclic pathway (depicted here). In the linear pathway, acetylornithine deacetylase (NAOD) is required for releasing ornithine from acetylornithine. NAOD activity has not been reported in plants. In the cyclic pathway, acetylornithine:N-acetylglutamate actyltransferase is required for releasing ornithine from acetylornithine. Arabidopsis homologs have been identified for catalyzing each of the steps in arginine biosynthesis. Yet, none has been demonstrated with enzyme activity experimentally.
